Lysine biosynthesis in Acidithiobacillus ferrooxidans ATCC 23270

Genome GCF_000021485.1 (Other_Proteobacteria); 8 of 12 orthologous groups present.

- MetL1, Aspartate kinase (COG0527; EC 2.7.2.4): AFE_RS01935 (WP_009562815.1, 408 aa)
  L-aspartate + ATP = 4-phospho-L-aspartate + ADP
- Asd, Aspartate-semialdehyde dehydrogenase (COG0136; EC 1.2.1.11): AFE_RS09570 (WP_012536950.1, 340 aa)
  L-aspartate 4-semialdehyde + phosphate + NADP(+) = 4-phospho-L-aspartate + NADPH + H(+)
- DapA, 4-hydroxy-tetrahydrodipicolinate synthase (COG0329; EC 4.3.3.7): AFE_RS10835 (WP_009561191.1, 291 aa)
  L-aspartate 4-semialdehyde + pyruvate = (2S,4S)-4-hydroxy-2,3,4,5-tetrahydrodipicolinate + H2O + H(+)
- DapB, 4-hydroxy-tetrahydrodipicolinate reductase (COG0289; EC 1.17.1.8): AFE_RS12220 (WP_009567628.1, 276 aa)
  (1) (S)-2,3,4,5-tetrahydrodipicolinate + NAD(+) + H2O = (2S,4S)-4-hydroxy-2,3,4,5-tetrahydrodipicolinate + NADH + H(+). (2) (S)-2,3,4,5-tetrahydrodipicolinate + NADP(+) + H2O = (2S,4S)-4-hydroxy-2,3,4,5-tetrahydrodipicolinate + NADPH + H(+)
- DapD, Tetrahydrodipicolinate N-succinyltransferase (COG2171; EC 2.3.1.117): AFE_RS08445 (WP_012536781.1, 274 aa)
  (S)-2,3,4,5-tetrahydrodipicolinate + succinyl-CoA + H2O = (S)-2-succinylamino-6-oxoheptanedioate + CoA
- DapF, Diaminopimelate epimerase (COG0253; EC 5.1.1.7): AFE_RS12595 (WP_225487673.1, 285 aa)
  (2S,6S)-2,6-diaminopimelate = meso-2,6-diaminopimelate
- LysA, Diaminopimelate decarboxylase (COG0019; EC 4.1.1.20): AFE_RS15025 (WP_009560875.1, 419 aa)
  meso-2,6-diaminopimelate + H(+) = L-lysine + CO2
- LysX, LysW-2-aminoadipate ligase (COG0189; EC 6.3.2.43): AFE_RS11300 (WP_012537209.1, 518 aa), AFE_RS11840 (WP_012537274.1, 302 aa), AFE_RS14045 (WP_012537575.1, 312 aa)
  [amino-group carrier protein]-C-terminal-L-glutamate + L-2-aminoadipate + ATP = [amino-group carrier protein]-C-terminal-N-(1,4-dicarboxybutan-1-yl)-L-glutamine + ADP + phosphate + H(+)
Not found in this genome: AbgB (COG1473), ARO8 (COG1167), Lys2b (COG3320), Saccharopine reductase (COG1748)
